Pathway: Glycosphingolipid biosynthesis - lacto and neolacto series - Leucoraja erinaceus (little skate)
KEGG pathway leri00601
Organism: Leucoraja erinaceus (little skate) (Eukaryotes > Animals > other Vertebrates > Cartilaginous fishes)
Genes are placed on KEGG's reference pathway by orthology. The organism may not use every step.
Class: Metabolism > Glycan biosynthesis and metabolism

## Glycosphingolipid biosynthesis, lacto-series, LacCer => Lc4Cer (module M00070, complete in this genome)
Step 1: Lactosylceramide => Lc3Cer. UDP-N-acetyl-D-glucosamine + Lactosylceramide <=> UDP + Lc3Cer (R05971, EC 2.4.1.206). Catalysed by beta-1,3-N-acetylglucosaminyltransferase 5: b3gnt5a (129703190).
Step 2: Lc3Cer => Lc4Cer. UDP-D-galactose + Lc3Cer <=> UDP + Lc4Cer (R06006, EC 2.4.1.86). Catalysed by beta-1,3-galactosyltransferase 5: 129707569; beta-1,3-galactosyltransferase 1: b3galt1b (129698586); beta-1,3-galactosyltransferase 2: 129701223.

## Further reactions
Lc3Cer => Paragloboside. UDP-D-galactose + Lc3Cer <=> UDP + Paragloboside (R05977, EC 2.4.1.275, 2.4.1.-). Catalysed by beta-1,4-galactosyltransferase 1: 129695578; beta-1,4-galactosyltransferase 2: 129711099, b4galt2 (129700870); beta-1,4-galactosyltransferase 3: 129698251, b4galt3 (129708716); beta-1,4-galactosyltransferase 4: b4galt4 (129702618).
Lc4Cer => 3'-isoLM1. CMP-N-acetylneuraminate + Lc4Cer <=> CMP + 3'-isoLM1 (R06153, EC 2.4.3.6). Catalysed by N-acetyllactosaminide alpha-2,3-sialyltransferase (sialyltransferase 6): 129700815; beta-galactoside alpha-2,3-sialyltransferase (sialyltransferase 4C): 129712453, 129712455.
Lc4Cer => IV2Fuc-Lc4Cer. GDP-L-fucose + Lc4Cer <=> GDP + IV2Fuc-Lc4Cer (R06156, EC 2.4.1.69). Catalysed by galactoside 2-L-fucosyltransferase 1/2: 129710321, 129707910.
(Gal)3 (Glc)1 (GlcNAc)1 (Cer)1 => Type IB glycolipid. GDP-L-fucose + G00038 <=> GDP + Type IB glycolipid (R06170, EC 2.4.1.69). Catalysed by galactoside 2-L-fucosyltransferase 1/2: 129710321, 129707910.
Paragloboside => nLc5Cer. UDP-N-acetyl-D-glucosamine + Paragloboside <=> UDP + nLc5Cer (R05975, EC 2.4.1.149). Catalysed by N-acetyllactosaminide beta-1,3-N-acetylglucosaminyltransferase: b3gnt2b (129699256); beta-1,3-N-acetylglucosaminyltransferase 3: 129711209, 129716043; beta-1,3-N-acetylglucosaminyltransferase 4: 129709390.
nLc5Cer => nLc6Cer. UDP-D-galactose + nLc5Cer <=> UDP + nLc6Cer (R06033, EC 2.4.1.-). Catalysed by beta-1,4-galactosyltransferase 1: 129695578; beta-1,4-galactosyltransferase 3: 129698251, b4galt3; beta-1,4-galactosyltransferase 4: b4galt4.
nLc6Cer => nLc7Cer. UDP-N-acetyl-D-glucosamine + nLc6Cer <=> UDP + nLc7Cer (R05974, EC 2.4.1.149). Catalysed by N-acetyllactosaminide beta-1,3-N-acetylglucosaminyltransferase: b3gnt2b; beta-1,3-N-acetylglucosaminyltransferase 3: 129711209, 129716043.
nLc6Cer => VI2Fuc-nLc6. GDP-L-fucose + nLc6Cer <=> GDP + VI2Fuc-nLc6 (R06035, EC 2.4.1.69). Catalysed by galactoside 2-L-fucosyltransferase 1/2: 129710321, 129707910.
VI2Fuc-nLc6 => (Gal)3 (Glc)1 (GlcNAc)2 (LFuc)2 (Cer)1. GDP-L-fucose + VI2Fuc-nLc6 <=> GDP + G00081 (R06076, EC 2.4.1.152). Catalysed by 4-galactosyl-N-acetylglucosaminide 3-alpha-L-fucosyltransferase: 129697368, 129697369; galactoside alpha-1,3-fucosyltransferase 4: 129698268.
(Gal)3 (Glc)1 (GlcNAc)2 (LFuc)2 (Cer)1 => Trifucosyl Lewis y. GDP-L-fucose + G00081 <=> GDP + Trifucosyl Lewis y (R06227, EC 2.4.1.152, 2.4.1.-). Catalysed by 4-galactosyl-N-acetylglucosaminide 3-alpha-L-fucosyltransferase: 129697368, 129697369; galactoside alpha-1,3-fucosyltransferase 4: 129698268.
nLc6Cer => VI3NeuAc-nLc6Cer. CMP-N-acetylneuraminate + nLc6Cer <=> CMP + VI3NeuAc-nLc6Cer (R06037, EC 2.4.3.6). Catalysed by N-acetyllactosaminide alpha-2,3-sialyltransferase (sialyltransferase 10): 129702909.
nLc6Cer => V3Fuc-nLc6Cer. GDP-L-fucose + nLc6Cer <=> GDP + V3Fuc-nLc6Cer (R06038, EC 2.4.1.152, 2.4.1.-). Catalysed by 4-galactosyl-N-acetylglucosaminide 3-alpha-L-fucosyltransferase: 129697368, 129697369; galactoside alpha-1,3-fucosyltransferase 4: 129698268.
V3Fuc-nLc6Cer => V3Fuc,III3Fuc-nLc6Cer. GDP-L-fucose + V3Fuc-nLc6Cer <=> GDP + V3Fuc,III3Fuc-nLc6Cer (R06221, EC 2.4.1.152, 2.4.1.-). Catalysed by 4-galactosyl-N-acetylglucosaminide 3-alpha-L-fucosyltransferase: 129697368, 129697369; galactoside alpha-1,3-fucosyltransferase 4: 129698268.
nLc6Cer => (Gal)3 (Glc)1 (GlcNAc)3 (Cer)1. UDP-N-acetyl-D-glucosamine + nLc6Cer <=> UDP + G00077 (R06189, EC 2.4.1.150). Catalysed by N-acetyllactosaminide beta-1,6-N-acetylglucosaminyltransferase: 129708625.
nLc6Cer => III3Fuc-nLc6Cer. GDP-L-fucose + nLc6Cer <=> GDP + III3Fuc-nLc6Cer (R06230, EC 2.4.1.152, 2.4.1.-). Catalysed by 4-galactosyl-N-acetylglucosaminide 3-alpha-L-fucosyltransferase: 129697368, 129697369; galactoside alpha-1,3-fucosyltransferase 4: 129698268.
IV3Gala-nLc4-Cer => Type II B antigen. GDP-L-fucose + IV3Gala-nLc4-Cer <=> GDP + Type II B antigen (R06027, EC 2.4.1.-). Catalysed by galactoside 2-L-fucosyltransferase 1/2: 129710321, 129707910.
Paragloboside => IV2Fuc-nLc4Cer. GDP-L-fucose + Paragloboside <=> GDP + IV2Fuc-nLc4Cer (R06024, EC 2.4.1.69). Catalysed by galactoside 2-L-fucosyltransferase 1/2: 129710321, 129707910.
IV2Fuc-nLc4Cer => III3,IV2Fuc-nLc4Cer. GDP-L-fucose + IV2Fuc-nLc4Cer <=> GDP + III3,IV2Fuc-nLc4Cer (R06095, EC 2.4.1.152, 2.4.1.-). Catalysed by 4-galactosyl-N-acetylglucosaminide 3-alpha-L-fucosyltransferase: 129697368, 129697369; galactoside alpha-1,3-fucosyltransferase 4: 129698268.
Paragloboside => III3Fuc-nLc4Cer. GDP-L-fucose + Paragloboside <=> GDP + III3Fuc-nLc4Cer (R06025, EC 2.4.1.152, 2.4.1.-). Catalysed by 4-galactosyl-N-acetylglucosaminide 3-alpha-L-fucosyltransferase: 129697368, 129697369; galactoside alpha-1,3-fucosyltransferase 4: 129698268.
Paragloboside => Sialyl-3-paragloboside. CMP-N-acetylneuraminate + Paragloboside <=> CMP + Sialyl-3-paragloboside (R06026, EC 2.4.3.6). Catalysed by N-acetyllactosaminide alpha-2,3-sialyltransferase (sialyltransferase 10): 129702909.
Sialyl-3-paragloboside => 3',8'-LD1. CMP-N-acetylneuraminate + Sialyl-3-paragloboside <=> CMP + 3',8'-LD1 (R06032, EC 2.4.3.8). Catalysed by alpha-N-acetylneuraminate alpha-2,8-sialyltransferase (sialyltransferase 8A): 129707670.
Sialyl-3-paragloboside => IV3NeuAc,III3Fuc-nLc4Cer. GDP-L-fucose + Sialyl-3-paragloboside <=> GDP + IV3NeuAc,III3Fuc-nLc4Cer (R06075, EC 2.4.1.-). Catalysed by galactoside alpha-1,3-fucosyltransferase 4: 129698268; galactoside alpha-1,3-fucosyltransferase 7: fut7 (129712129).
Sialyl-3-paragloboside => IV4GalNAcb-SPG ganglioside. Sialyl-3-paragloboside + UDP-N-acetyl-D-galactosamine <=> IV4GalNAcb-SPG ganglioside + UDP (R13169, EC 2.4.1.165). Catalysed by beta-1,4-N-acetylgalactosaminyltransferase 2: 129710332.
Paragloboside => PX2. UDP-N-acetyl-D-galactosamine + Paragloboside <=> UDP + PX2 (R11378, EC 2.4.1.79). Catalysed by galactosylgalactosylglucosylceramide beta-D-acetylgalactosaminyltransferase: 129703687.
Gal-TypeIIA glycolipid => Type IIIH glycolipid. GDP-L-fucose + Gal-TypeIIA glycolipid <=> GDP + Type IIIH glycolipid (R06031, EC 2.4.1.69). Catalysed by galactoside 2-L-fucosyltransferase 1/2: 129710321, 129707910.
nLc8Cer => (Gal)4 (Glc)1 (GlcNAc)3 (LFuc)1 (Cer)1. GDP-L-fucose + nLc8Cer <=> GDP + G00084 (R06039, EC 2.4.1.152, 2.4.1.-). Catalysed by 4-galactosyl-N-acetylglucosaminide 3-alpha-L-fucosyltransferase: 129697368, 129697369; galactoside alpha-1,3-fucosyltransferase 4: 129698268.
(Gal)4 (Glc)1 (GlcNAc)3 (LFuc)1 (Cer)1 => (Gal)4 (Glc)1 (GlcNAc)3 (LFuc)2 (Cer)1. GDP-L-fucose + G00084 <=> GDP + G00085 (R06222, EC 2.4.1.152, 2.4.1.-). Catalysed by 4-galactosyl-N-acetylglucosaminide 3-alpha-L-fucosyltransferase: 129697368, 129697369; galactoside alpha-1,3-fucosyltransferase 4: 129698268.
(Gal)4 (Glc)1 (GlcNAc)3 (LFuc)2 (Cer)1 => (Gal)4 (Glc)1 (GlcNAc)3 (LFuc)3 (Cer)1. GDP-L-fucose + G00085 <=> GDP + G00086 (R06224, EC 2.4.1.152, 2.4.1.-). Catalysed by 4-galactosyl-N-acetylglucosaminide 3-alpha-L-fucosyltransferase: 129697368, 129697369; galactoside alpha-1,3-fucosyltransferase 4: 129698268.
(Gal)4 (GalNAc)1 (Glc)1 (GlcNAc)2 (LFuc)1 (Cer)1 => (Gal)4 (GalNAc)1 (Glc)1 (GlcNAc)2 (LFuc)2 (Cer)1. GDP-L-fucose + G00073 <=> GDP + G00074 (R06041, EC 2.4.1.69). Catalysed by galactoside 2-L-fucosyltransferase 1/2: 129710321, 129707910.
GDP-L-fucose + iso-nLc8Cer <=> GDP + Monofucosyllactoisooctaosylceramide (R06085, EC 2.4.1.69). Catalysed by galactoside 2-L-fucosyltransferase 1/2: 129710321, 129707910.
GDP-L-fucose + Monofucosyllactoisooctaosylceramide <=> GDP + G00079 (R06086, EC 2.4.1.69). Catalysed by galactoside 2-L-fucosyltransferase 1/2: 129710321, 129707910.
GDP-L-fucose + iso-nLc8Cer <=> GDP + Monofucosyllactoisooctaosylceramide (R06089, EC 2.4.1.69). Catalysed by galactoside 2-L-fucosyltransferase 1/2: 129710321, 129707910.
GDP-L-fucose + Monofucosyllactoisooctaosylceramide <=> GDP + G00079 (R06090, EC 2.4.1.69). Catalysed by galactoside 2-L-fucosyltransferase 1/2: 129710321, 129707910.

## Compounds on the reference map, across all species
Lc3Cer; Lc4Cer; (Gal)3 (Glc)1 (GlcNAc)1 (Cer)1; Type IB glycolipid; BLeb glycolipid; Type IA glycolipid; ALeb glycolipid; IV2Fuc-Lc4Cer; IV2Fuc,III4Fuc-Lc4Cer; Fuc-Lc4Cer; 3'-isoLM1; Fuc-3'-isoLM1; Paragloboside; IV3Gala-nLc4-Cer; Type II B antigen; Type II A antigen; IV2Fuc-nLc4Cer; III3,IV2Fuc-nLc4Cer; Gal-TypeIIA glycolipid; Type IIIH glycolipid; Type IIIA glycolipid; III3Fuc-nLc4Cer; Sialyl-6-paragloboside; Sialyl-3-paragloboside; IV3NeuAc,III3Fuc-nLc4Cer; 3',8'-LD1; nLc5Cer; nLc6Cer; nLc7Cer; nLc8Cer; VI2Fuc-nLc6; (Gal)3 (GalNAc)1 (Glc)1 (GlcNAc)2 (LFuc)1 (Cer)1; (Gal)4 (GalNAc)1 (Glc)1 (GlcNAc)2 (LFuc)1 (Cer)1; (Gal)4 (GalNAc)1 (Glc)1 (GlcNAc)2 (LFuc)2 (Cer)1; Type IIIAb; III3Fuc-nLc6Cer; (Gal)3 (Glc)1 (GlcNAc)3 (Cer)1; iso-nLc8Cer; (Gal)4 (Glc)1 (GlcNAc)3 (LFuc)2 (Cer)1; (Gal)6 (Glc)1 (GlcNAc)3 (LFuc)2 (Cer)1; (Gal)3 (Glc)1 (GlcNAc)2 (LFuc)2 (Cer)1; Trifucosyl Lewis y; (Gal)4 (Glc)1 (GlcNAc)2 (LFuc)1 (Cer)1; (Gal)4 (Glc)1 (GlcNAc)3 (LFuc)1 (Cer)1; (Gal)4 (Glc)1 (GlcNAc)3 (LFuc)2 (Cer)1; (Gal)4 (Glc)1 (GlcNAc)3 (LFuc)3 (Cer)1; VI6NeuAc-nLc6Cer; VI3NeuAc-nLc6Cer; V3Fuc-nLc6Cer; V3Fuc,III3Fuc-nLc6Cer; (Gal)3 (Glc)1 (GlcNAc)2 (LFuc)1 (Neu5Ac)1 (Cer)1; Lactosylceramide; IV4Gala-nLc4-Cer; III3,IV2Fuca,IV3GalNAca-nLc4-Cer; IV4GalNAcb-SPG ganglioside; PX2; III3,IV2Fuca,IV3Gala-nLc4-Cer

## Modules complete in this genome
Glycosphingolipid biosynthesis, lacto-series, LacCer => Lc4Cer (M00070)
Glycosphingolipid biosynthesis, neolacto-series, LacCer => nLc4Cer (M00071)

## Related pathways
Sphingolipid metabolism
